A KEGG organism pathway
Organism: Pseudomonas muyukensis (Prokaryotes > Bacteria > other Gammaproteobacteria > Pseudomonas)
Derived from the reference map by orthology, which does not show that the pathway is active here.

[Reactions]
- Succinate + Quinone => Fumarate + Hydroquinone. Quinone + Succinate <=> Hydroquinone + Fumarate (R02164, EC 1.3.5.1). Catalysed by succinate dehydrogenase flavoprotein subunit: sdhA (KSS95_19445); succinate dehydrogenase iron-sulfur subunit: KSS95_19440; succinate dehydrogenase cytochrome b subunit: sdhC (KSS95_19455); succinate dehydrogenase membrane anchor subunit: sdhD (KSS95_19450).
- Ubiquinone + NADH + H+ => Ubiquinol + NAD+. Ubiquinone + NADH + H+ + 4 H+ <=> Ubiquinol + NAD+ + 4 H+ (R11945, EC 7.1.1.2). Catalysed by NADH-quinone oxidoreductase subunit A: KSS95_11615; NADH-quinone oxidoreductase subunit B: KSS95_11610; NADH-quinone oxidoreductase subunit E: nuoE (KSS95_11600); NADH-quinone oxidoreductase subunit F: nuoF (KSS95_11595); NADH-quinone oxidoreductase subunit G: nuoG (KSS95_11590); NADH-quinone oxidoreductase subunit H: nuoH (KSS95_11585); NADH-quinone oxidoreductase subunit I: nuoI (KSS95_11580); NADH-quinone oxidoreductase subunit J: nuoJ (KSS95_11575); NADH-quinone oxidoreductase subunit K: nuoK (KSS95_11570); NADH-quinone oxidoreductase subunit L: nuoL (KSS95_11565); NADH-quinone oxidoreductase subunit M: nuoM (KSS95_11560); NADH-quinone oxidoreductase subunit N: nuoN (KSS95_11555); NADH-quinone oxidoreductase subunit C/D: nuoC (KSS95_11605).

[Other genes on the map]
- KSS95_17620: NAD(P)/FAD-dependent oxidoreductase [K03885; EC 1.6.5.9]
- KSS95_06895: NAD(P)/FAD-dependent oxidoreductase [K03885; EC 1.6.5.9]
- petA (KSS95_07615): ubiquinol-cytochrome c reductase iron-sulfur subunit [K00411; EC 7.1.1.8]
- KSS95_07620: cytochrome bc complex cytochrome b subunit [K00412]
- KSS95_07625: cytochrome c1 [K00413]
- cyoE (KSS95_23400): heme o synthase [K02257; EC 2.5.1.141]
- cyoE (KSS95_02795): heme o synthase [K02257; EC 2.5.1.141]
- cyoD (KSS95_23405): cytochrome o ubiquinol oxidase subunit IV [K02300]
- KSS95_02820: cytochrome c oxidase subunit 3 [K02276; EC 7.1.1.9]
- ctaD (KSS95_02830): cytochrome c oxidase subunit I [K02274; EC 7.1.1.9]
- coxB (KSS95_02835): cytochrome c oxidase subunit II [K02275; EC 7.1.1.9]
- KSS95_02825: cytochrome c oxidase assembly protein [K02258]
- KSS95_02800: COX15/CtaA family protein [K02259; EC 1.17.99.9]
- ccoN (KSS95_11090): cytochrome-c oxidase, cbb3-type subunit I [K00404; EC 7.1.1.9]
- ccoN (KSS95_11110): cytochrome-c oxidase, cbb3-type subunit I [K00404; EC 7.1.1.9]
- ccoO (KSS95_11085): cytochrome-c oxidase, cbb3-type subunit II [K00405]
- ccoO (KSS95_11105): cytochrome-c oxidase, cbb3-type subunit II [K00405]
- KSS95_11080: cbb3-type cytochrome c oxidase subunit 3 [K00407]
- KSS95_11100: cbb3-type cytochrome c oxidase subunit 3 [K00407]
- ccoP (KSS95_11075): cytochrome-c oxidase, cbb3-type subunit III [K00406]
- ccoP (KSS95_11095): cytochrome-c oxidase, cbb3-type subunit III [K00406]
- cyoC (KSS95_23410): cytochrome o ubiquinol oxidase subunit III [K02299]
- cyoB (KSS95_23415): cytochrome o ubiquinol oxidase subunit I [K02298; EC 7.1.1.3]
- cyoA (KSS95_23420): ubiquinol oxidase subunit II [K02297; EC 7.1.1.3]
- KSS95_15365: cytochrome ubiquinol oxidase subunit I [K00425; EC 7.1.1.7]
- KSS95_06395: cytochrome ubiquinol oxidase subunit I [K00425; EC 7.1.1.7]
- cydB (KSS95_15360): cytochrome d ubiquinol oxidase subunit II [K00426; EC 7.1.1.7]
- cydB (KSS95_06400): cytochrome d ubiquinol oxidase subunit II [K00426; EC 7.1.1.7]
- atpA (KSS95_03185): F0F1 ATP synthase subunit alpha [K02111; EC 7.1.2.2, 7.2.2.1]
- atpD (KSS95_03195): F0F1 ATP synthase subunit beta [K02112; EC 7.1.2.2, 7.2.2.1]
- atpG (KSS95_03190): F0F1 ATP synthase subunit gamma [K02115]
- KSS95_03180: F0F1 ATP synthase subunit delta [K02113]
- KSS95_03200: F0F1 ATP synthase subunit epsilon [K02114]
- atpB (KSS95_03165): F0F1 ATP synthase subunit A [K02108]
- KSS95_03175: F0F1 ATP synthase subunit B [K02109]
- atpE (KSS95_03170): F0F1 ATP synthase subunit C [K02110]
- ppa (KSS95_00165): inorganic diphosphatase [K01507; EC 3.6.1.1]
- ppk1 (KSS95_03980): polyphosphate kinase 1 [K00937; EC 2.7.4.1]
- ppk2 (KSS95_15620): polyphosphate kinase 2 [K22468; EC 2.7.4.34]
- ppk2 (KSS95_01530): polyphosphate kinase 2 [K22468; EC 2.7.4.34]

The pathway described above: Oxidative phosphorylation - Pseudomonas muyukensis
KEGG pathway pmuy00190
Class: Metabolism > Energy metabolism

[Modules complete in this genome]
- Cytochrome c oxidase, cbb3-type (M00156)
- NADH:quinone oxidoreductase, prokaryotes (M00144)
- Succinate dehydrogenase, prokaryotes (M00149)
- Cytochrome bc1 complex respiratory unit (M00151)
- Cytochrome c oxidase, prokaryotes (M00155)
- Cytochrome o ubiquinol oxidase (M00417)
- F-type ATPase, prokaryotes and chloroplasts (M00157)
